Alanine, aspartate and glutamate metabolism in unclassified RF39 Mollicutes (metagenomic species pangenome msp_1252)
Subsystem of Gut microbiome atlas model msp_1252, a genome-scale metabolic model of unclassified RF39 Mollicutes (metagenomic species pangenome msp_1252). It holds 6 reactions.
The model file names no subsystems; reactions are grouped by the subsystem or pathway that their identifiers have in BiGG, VMH, KEGG or MetaCyc, so a group may be only a fragment of its pathway.

reaction | equation | compartment | EC | gene rule | PMID
L-Glutamine amidohydrolase | H2O + L-Glutamine -> NH3 + L-Glutamate | cytosol | 3.5.1.2, 3.5.1.38, 6.3.5.5 | - | -
L-Aspartate:2-oxoglutarate aminotransferase | 2-Oxoglutarate + L-Aspartate <-> L-Glutamate + Oxaloacetate | cytosol | 2.6.1.1 | - | -
4-Aminobutanoate:2-oxoglutarate aminotransferase | 2-Oxoglutarate + GABA <-> L-Glutamate + 4-Oxobutanoate | cytosol | 2.6.1.19 | - | -
Succinate-semialdehyde:NADP+ oxidoreductase | H2O + NADP + 4-Oxobutanoate -> NADPH + Succinate + 2 H+ | cytosol | 1.2.1.16 | - | -
L-Alanine:NAD+ oxidoreductase (deaminating) | NADH + NH3 + Pyruvate + H+ -> H2O + NAD + L-Alanine | cytosol | 1.4.1.1 | - | -
L-Glutamine:D-fructose-6-phosphate aminotransferase (hexose | L-Glutamine + D-fructose-6-phosphate -> L-Glutamate + D-Glucosamine phosphate | cytosol | 2.6.1.16 | - | -